DTDP-L-rhamnose biosynthesis in Sphingobium lactosutens DS20

Class: Carbohydrate biosynthesis. Proteins placed by automatic annotation (unreviewed entries).

Member: dTDP-4-dehydrorhamnose 3,5-epimerase (EC 5.1.3.13). Genes: RLDS_13360 (T0HQG6)
  dTDP-4-dehydro-6-deoxy-alpha-D-glucose = dTDP-4-dehydro-beta-L-rhamnose [RHEA:16969]
Member: dTDP-4-dehydrorhamnose reductase (EC 1.1.1.133). Genes: RLDS_13365 (T0IXK0)
  dTDP-beta-L-rhamnose + NADP(+) = dTDP-4-dehydro-beta-L-rhamnose + NADPH + H(+) [RHEA:21796]
